Bacterial cellulose biosynthesis in Granulicella sibirica

Class: Glycan metabolism. Proteins placed by automatic annotation (unreviewed entries).

Member: cellulose synthase (UDP-forming) (EC 2.4.1.12). Genes: GRAN_2005 (A0A4Q0T4N4), GRAN_0061 (A0A4Q0T5A9)
  [(1->4)-beta-D-glucosyl](n) + UDP-alpha-D-glucose = [(1->4)-beta-D-glucosyl](n+1) + UDP + H(+) [RHEA:19929]
Other members. Genes: GRAN_0059 (A0A4Q0T440)
